Organism: Brachyspira hyodysenteriae WA1. Proteins placed by automatic annotation (unreviewed entries).

Sub-pathway: FAD from FMN
Step 1 of 1: FAD synthase (EC 2.7.7.2); riboflavin kinase (EC 2.7.1.26). Genes: ribF (BHWA1_01093, A0A3B6VHX0)
  FMN + ATP + H(+) = FAD + diphosphate [RHEA:17237]
  riboflavin + ATP = FMN + ADP + H(+) [RHEA:14357]

Pathway: FAD biosynthesis (cofactor biosynthesis) in Brachyspira hyodysenteriae WA1.
